Multi-process regulation > phosphatidylinositol and inositol phosphate system > degradation > SAC phosphoinositide phosphatase activities
Lotus japonicus, MapMan bin assignment (MapMan store resource 543)

Identifier: 27.6.2.6
Parent bin: Multi-process regulation > phosphatidylinositol and inositol phosphate system > degradation
Child terms with annotated genes: Multi-process regulation > phosphatidylinositol and inositol phosphate system > degradation > SAC phosphoinositide phosphatase activities > SAC-group-I phosphoinositide 3,5-phosphatase (4); Multi-process regulation > phosphatidylinositol and inositol phosphate system > degradation > SAC phosphoinositide phosphatase activities > SAC-group-II  phosphoinositide 3-/4-phosphatase (2); Multi-process regulation > phosphatidylinositol and inositol phosphate system > degradation > SAC phosphoinositide phosphatase activities > SAC-group-III phosphoinositide phosphatase (1)

Multi-process regulation > phosphatidylinositol and inositol phosphate system > degradation > SAC phosphoinositide phosphatase activities > SAC-group-I phosphoinositide 3,5-phosphatase (4):
lotjagi3g1v0556800, lotjagi4g1v0319800, lotjagi6g1v0220800_lc, lotjagi3g1v0409400

Multi-process regulation > phosphatidylinositol and inositol phosphate system > degradation > SAC phosphoinositide phosphatase activities > SAC-group-II  phosphoinositide 3-/4-phosphatase (2):
- lotjagi2g1v0355700
- lotjagi1g1v0442800

Multi-process regulation > phosphatidylinositol and inositol phosphate system > degradation > SAC phosphoinositide phosphatase activities > SAC-group-III phosphoinositide phosphatase (1):
lotjagi4g1v0067700
